Pnalgiovense (Penicillium-GEMs): L-tyrosine degradation I
Organism: Penicillium nalgiovense
3 reactions and 3 genes.
The model file names no subsystems; reactions are grouped by the subsystem or pathway that their identifiers have in BiGG, VMH, KEGG or MetaCyc, so a group may be only a fragment of its pathway.

- oxygen + homogentisate -> H+ + 4-maleyl-acetoacetate in the CCO-CYTOSOL. no name ENZRXN-12569, encoded by PENSP3T00000006105.
- 4-maleyl-acetoacetate -> 4-fumaryl-acetoacetate in the CCO-CYTOSOL. no name ENZRXN-12574, encoded by PENSP3T00000011449.
- 4-fumaryl-acetoacetate + H2O -> fumarate + H+ + acetoacetate in the CCO-CYTOSOL. no name ENZRXN-12576, encoded by PENSP3T00000011026.